7,8-dihydroneopterin triphosphate biosynthesis in Cladophialophora psammophila CBS 110553

Class: Cofactor biosynthesis. Proteins placed by automatic annotation (unreviewed entries).

Other members. Genes: A1O5_00956 (W9X8B8)
